Organism: Caenorhabditis latens. Proteins placed by automatic annotation (unreviewed entries).

Member: protein xylosyltransferase (EC 2.4.2.26). Genes: FL83_15265 (A0A261BL06)
  L-seryl-[protein] + UDP-alpha-D-xylose = 3-O-(beta-D-xylosyl)-L-seryl-[protein] + UDP + H(+) [RHEA:50192]

Pathway: chondroitin sulfate biosynthesis (glycan metabolism) in Caenorhabditis latens.
